D-myo-inositol-5-phosphate metabolism

Organism: Arabidopsis halleri
Source: AhalleriCyc enzyme list, placed on PMN pathways by enzyme name (computationally predicted pathway/genome database)

Steps:
1. a 1-phosphatidyl-1D-myo-inositol 4,5-bisphosphate + H2O => a 1-phosphatidyl-1D-myo-inositol 5-phosphate + phosphate (EC 3.1.3.78; RXN-9779)
   no enzyme is linked to this step in the database
   follows step 3
2. 1-phosphatidyl-1D-myo-inositol 3,5-bisphosphate + H2O => a 1-phosphatidyl-1D-myo-inositol 5-phosphate + phosphate (EC 3.1.3.95; RXN-10958)
   enzyme: phosphatidylinositol-3,5-bisphosphate 3-phosphatase, encoded by Ah6G04390, Ah3G11580
3. a 1-phosphatidyl-1D-myo-inositol 5-phosphate + ATP => a 1-phosphatidyl-1D-myo-inositol 4,5-bisphosphate + ADP + H+ (EC 2.7.1.149; 2.7.1.149-RXN)
   no enzyme is linked to this step in the database
   follows step 1
4. a 1-phosphatidyl-1D-myo-inositol 4,5-bisphosphate + H2O => a 1,2-diacyl-sn-glycerol + D-myo-inositol (1,4,5)-trisphosphate + H+ (EC 3.1.4.11; 3.1.4.11-RXN)
   enzyme: 1-phosphatidylinositol-4,5-bisphosphate phosphodiesterase, encoded by Ah1G15690, Ah7G01250, Ah3G09170, Ah2U00460, Ah4G28030, Ah5G07410, Ah5G26500, Ah8G25090, Ah8G25110, Ah8G25120

Genes (12): Ah6G04390, Ah3G11580, Ah1G15690, Ah7G01250, Ah3G09170, Ah2U00460, Ah4G28030, Ah5G07410, Ah5G26500, Ah8G25090, Ah8G25110, Ah8G25120

Identifier: PWY-6367
Pathway class: Cyclitol Biosynthesis; Phospholipid Biosynthesis
Linked pathways: 1-phosphatidyl-1D-myo-inositol 3,5-bisphosphate -> 3-phosphoinositide biosynthesis; D-myo-inositol (1,4,5)-trisphosphate -> D-myo-inositol (1,4,5)-trisphosphate degradation -> D-myo-inositol (1,3,4)-trisphosphate biosynthesis
Evidence in the reference record: experimental
References: PMID 18774718

Summary (from the reference record of this pathway):
General Background myo-Inositol-containing phospholipids play an important role in the control of cellular functions within eukaryotic cells, being part of the intracellular signal transductions pathways from various regulators, including hormones, neurotransmitters, growth factors, and serum [PMID 164246]. When these regulators interact with their receptors in cell membranes, they induce the hydrolysis of certain phosphoinositides to produce second messenger molecules. phosphatidylinositol 5-phosphate was discovered in 1997 in mammalian fibroblasts as a source for phosphatidylinositol 4,5-bisphosphate [PMID 9367159], and is still considered the least-characterized member of the phosphoinositol family. It is believed to play a role as a regulator of membrane trafficking [PMID 18774718]. The best established pathway for the synthesis of phosphatidylinositol 5-phosphate is the dephosphorylation of 1-phosphatidyl-1D-myo-inositol 3,5-bisphosphate, catalyzed by a number of myotubularin-related phosphatases, such as MTMR3 [PMID 11676921] and MTMR14 [PMID 17008356]. Another source for the compound is the removal of the 4-phosphate group from a 1-phosphatidyl-1D-myo-inositol 4,5-bisphosphate by either of two dedicated phsphatases, encoded by TMEM55A and TMEM55B [PMID 16365287]. It has been shown that phosphatidylinositol 5-phosphate is phosphorylated to a 1-phosphatidyl-1D-myo-inositol 4,5-bisphosphate by phosphatidylinositol-5-phosphate 4-kinase, encoded by PIP4K2A [PMID 9367159]. However, the concentration of phosphatidylinositol 5-phosphate in the cell is very low (about 2% of phosphatidylinositol 4-phosphate), and thus it is unlikely that its main role is as a source of a 1-phosphatidyl-1D-myo-inositol 4,5-bisphosphate biosynthesis. However, the exact role of this compound in the cell is still unknown.
